Menaquinone biosynthesis in Pseudopedobacter saltans DSM 12145

Genome GCF_000190735.1 (Bacteroidota); 5 of 12 orthologous groups present.

- MenH, 2-succinyl-6-hydroxy-2,4-cyclohexadiene-1-carboxylate synthase (COG0596; EC 4.2.99.20): PEDSA_RS01720 (WP_013631424.1, 263 aa), PEDSA_RS03355 (WP_013631746.1, 275 aa), PEDSA_RS09025 (WP_013632851.1, 332 aa), PEDSA_RS09795 (WP_013633000.1, 254 aa), PEDSA_RS11175 (WP_013633274.1, 327 aa), PEDSA_RS17630 (WP_013634523.1, 314 aa), PEDSA_RS18870 (WP_013634768.1, 630 aa)
  5-enolpyruvoyl-6-hydroxy-2-succinyl-cyclohex-3-ene-1-carboxylate = (1R,6R)-6-hydroxy-2-succinyl-cyclohexa-2,4-diene-1-carboxylate + pyruvate
- FadM, 1,4-dihydroxy-2-naphthoyl-CoA hydrolase (COG0824; EC 3.1.2.28): PEDSA_RS05375 (WP_013632144.1, 137 aa), PEDSA_RS05400 (WP_013632149.1, 135 aa), PEDSA_RS07375 (WP_013632536.1, 129 aa)
  1,4-dihydroxy-2-naphthoyl-CoA + H2O = 1,4-dihydroxy-2-naphthoate + CoA + H(+)
- MqnA, Chorismate dehydratase (COG1427; EC 4.2.1.151): PEDSA_RS05745 (WP_013632219.1, 245 aa)
  chorismate = 3-[(1-carboxyvinyl)-oxy]benzoate + H2O
- MtnN, Futalosine hydrolase (COG0775; EC 3.2.2.26): PEDSA_RS14520 (WP_013633910.1, 214 aa)
  futalosine + H2O = dehypoxanthine futalosine + hypoxanthine
- MqnD, 1,4-dihydroxy-6-naphtoate synthase (COG2107; EC 4.1.-.-): PEDSA_RS14525 (WP_013633911.1, 281 aa)
Not found in this genome: MenF (COG1169), MenD (COG1165), MenC (COG1441), MenE/FadK (COG0318), MenB (COG0447), MenA (COG1575), Add (COG1816)
